PWY-8279 in Saccharina latissima
Subsystem of 16bestgem Saccharina latissima FEMALE, a genome-scale metabolic model of Saccharina latissima. It holds 28 reactions and 37 genes.

reaction | equation | compartment | EC | gene rule | PMID
acetoacetyl-[acyl-carrier protein] reductase | an acetoacetyl-[acp] + NADPH + H+ => a (3R)-3-hydroxybutanoyl-[acp] + NADP+ | cytosol | - | (S_latissima_F_contig475_12267_1) or (S_latissima_F_contig645_14236_1) or (S_latissima_F_contig425_11529_1) or (S_latissima_F_contig1167_1317_1) or (S_latissima_F_contig404_11205_1) or (S_latissima_F_contig303_9333_1) or (S_latissima_F_contig1454_3317_1) or (S_latissima_F_contig645_14236_1 and S_latissima_F_contig425_11529_1) or (S_latissima_F_contig1626_4232_1 and S_latissima_F_contig721_15103_1 and S_latissima_F_contig1626_4231_1 and S_latissima_F_contig1626_4229_1) | -
(3R)-3-hydroxybutanoyl-[acyl-carrier-protein] hydratase | a (3R)-3-hydroxybutanoyl-[acp] => H2O + a (2E)-but-2-enoyl-[acp] | cytosol | - | S_latissima_F_contig394_11017_1 | -
crotonyl-[acyl-carrier protein] reductase (NADP) | a (2E)-but-2-enoyl-[acp] + NADPH + H+ => a butanoyl-[acp] + NADP+ | cytosol | - | (S_latissima_F_contig2326_7237_1) or (S_latissima_F_contig576_13530_1) | -
3-oxo-hexanoyl-[acyl-carrier protein] synthase | a butanoyl-[acp] + a malonyl-[acp] + H+ => a 3-oxohexanoyl-[acp] + CO2 + a soluble [acyl-carrier protein] | cytosol | - | (S_latissima_F_contig68_14607_1) or (S_latissima_F_contig2137_6531_1) or (S_latissima_F_contig379_10767_1) or (S_latissima_F_contig379_10768_1) or (S_latissima_F_contig2279_7018_1) or (S_latissima_F_contig277_8612_1) or (S_latissima_F_contig1017_160_1) or (S_latissima_F_contig379_10767_1 and S_latissima_F_contig1017_160_1 and S_latissima_F_contig277_8612_1) or (S_latissima_F_contig379_10767_1 and S_latissima_F_contig1017_160_1) or (S_latissima_F_contig1307_2328_1) or (S_latissima_F_contig1818_5126_1) | -
3-hydroxyhexanoyl-[acyl-carrier protein] reductase | a 3-oxohexanoyl-[acp] + NADPH + H+ => a (3R)-3-hydroxyhexanoyl-[acp] + NADP+ | cytosol | - | (S_latissima_F_contig475_12267_1) or (S_latissima_F_contig645_14236_1) or (S_latissima_F_contig425_11529_1) or (S_latissima_F_contig1167_1317_1) or (S_latissima_F_contig404_11205_1) or (S_latissima_F_contig303_9333_1) or (S_latissima_F_contig1454_3317_1) or (S_latissima_F_contig645_14236_1 and S_latissima_F_contig425_11529_1) or (S_latissima_F_contig1626_4232_1 and S_latissima_F_contig721_15103_1 and S_latissima_F_contig1626_4231_1 and S_latissima_F_contig1626_4229_1) | -
(3R)-3-Hydroxybutanoyl-[acyl-carrier-protein] hydro-lyase | a (3R)-3-hydroxyhexanoyl-[acp] => a (2E)-hex-2-enoyl-[acp] + H2O | cytosol | - | S_latissima_F_contig394_11017_1 | -
trans hex-2-enoyl-[acp] reductase | a (2E)-hex-2-enoyl-[acp] + NADPH + H+ => a hexanoyl-[acp] + NADP+ | cytosol | - | (S_latissima_F_contig2326_7237_1) or (S_latissima_F_contig576_13530_1) | -
3-oxo-octanoyl-[acyl-carrier protein] synthase | a hexanoyl-[acp] + a malonyl-[acp] + H+ => a 3-oxooctanoyl-[acp] + CO2 + a soluble [acyl-carrier protein] | cytosol | - | (S_latissima_F_contig379_10767_1) or (S_latissima_F_contig277_8612_1) or (S_latissima_F_contig1017_160_1) or (S_latissima_F_contig68_14607_1) or (S_latissima_F_contig2137_6531_1) or (S_latissima_F_contig379_10768_1) or (S_latissima_F_contig2279_7018_1) or (S_latissima_F_contig379_10767_1 and S_latissima_F_contig1017_160_1) or (S_latissima_F_contig1307_2328_1) or (S_latissima_F_contig379_10767_1 and S_latissima_F_contig1017_160_1 and S_latissima_F_contig277_8612_1) or (S_latissima_F_contig1818_5126_1) | -
3-oxo-octanoyl-[acyl-carrier protein] reductase | a 3-oxooctanoyl-[acp] + NADPH + H+ => a (3R)-3-hydroxyoctanoyl-[acp] + NADP+ | cytosol | - | (S_latissima_F_contig475_12267_1) or (S_latissima_F_contig645_14236_1) or (S_latissima_F_contig425_11529_1) or (S_latissima_F_contig1167_1317_1) or (S_latissima_F_contig404_11205_1) or (S_latissima_F_contig303_9333_1) or (S_latissima_F_contig1454_3317_1) or (S_latissima_F_contig645_14236_1 and S_latissima_F_contig425_11529_1) or (S_latissima_F_contig1626_4232_1 and S_latissima_F_contig721_15103_1 and S_latissima_F_contig1626_4231_1 and S_latissima_F_contig1626_4229_1) | -
(3R)-3-hydroxyoctanoyl-[acyl-carrier protein] hydro-lyase (oct-2-enoyl-[acyl-carrier protein]-forming) | a (3R)-3-hydroxyoctanoyl-[acp] => a (2E)-oct-2-enoyl-[acp] + H2O | cytosol | - | S_latissima_F_contig394_11017_1 | -
trans oct-2-enoyl-[acyl-carrier protein] reductase | a (2E)-oct-2-enoyl-[acp] + NADPH + H+ => an octanoyl-[acp] + NADP+ | cytosol | - | (S_latissima_F_contig2326_7237_1) or (S_latissima_F_contig576_13530_1) | -
3-oxo-decanoyl-[acyl-carrier protein] synthase | an octanoyl-[acp] + a malonyl-[acp] + H+ => a 3-oxodecanoyl-[acp] + CO2 + a soluble [acyl-carrier protein] | cytosol | - | (S_latissima_F_contig277_8612_1) or (S_latissima_F_contig1017_160_1) or (S_latissima_F_contig379_10767_1) or (S_latissima_F_contig379_10767_1 and S_latissima_F_contig1017_160_1) or (S_latissima_F_contig1307_2328_1) | -
3-oxo-decanoyl-[acyl-carrier protein] reductase | a 3-oxodecanoyl-[acp] + NADPH + H+ => a (3R)-3-hydroxydecanoyl-[acp] + NADP+ | cytosol | - | (S_latissima_F_contig425_11529_1) or (S_latissima_F_contig1454_3317_1) or (S_latissima_F_contig404_11205_1) or (S_latissima_F_contig1167_1317_1) or (S_latissima_F_contig303_9333_1) or (S_latissima_F_contig645_14236_1) or (S_latissima_F_contig475_12267_1) or (S_latissima_F_contig645_14236_1 and S_latissima_F_contig425_11529_1) or (S_latissima_F_contig1626_4232_1 and S_latissima_F_contig721_15103_1 and S_latissima_F_contig1626_4231_1 and S_latissima_F_contig1626_4229_1) | -
(3R)-3-hydroxydecanoyl-[acyl-carrier protein] hydro-lyase | a (3R)-3-hydroxydecanoyl-[acp] => a (2E)-dec-2-enoyl-[acp] + H2O | cytosol | - | S_latissima_F_contig394_11017_1 | -
trans-Δ2-decenoyl-[acp]reductase | a (2E)-dec-2-enoyl-[acp] + NADPH + H+ => a decanoyl-[acp] + NADP+ | cytosol | - | (S_latissima_F_contig2326_7237_1) or (S_latissima_F_contig576_13530_1) | -
3-oxo-dodecanoyl-[acyl-carrier protein] synthase | a decanoyl-[acp] + a malonyl-[acp] + H+ => a 3-oxododecanoyl-[acp] + CO2 + a soluble [acyl-carrier protein] | cytosol | - | (S_latissima_F_contig277_8612_1) or (S_latissima_F_contig1017_160_1) or (S_latissima_F_contig379_10767_1) or (S_latissima_F_contig379_10767_1 and S_latissima_F_contig1017_160_1) or (S_latissima_F_contig1307_2328_1) | -
3-oxo-dodecanoyl-[acyl-carrier protein] reductase | a 3-oxododecanoyl-[acp] + NADPH + H+ => a (3R)-3-hydroxydodecanoyl-[acp] + NADP+ | cytosol | - | (S_latissima_F_contig645_14236_1) or (S_latissima_F_contig404_11205_1) or (S_latissima_F_contig425_11529_1) or (S_latissima_F_contig303_9333_1) or (S_latissima_F_contig1167_1317_1) or (S_latissima_F_contig1454_3317_1) or (S_latissima_F_contig645_14236_1 and S_latissima_F_contig425_11529_1) or (S_latissima_F_contig1626_4232_1 and S_latissima_F_contig721_15103_1 and S_latissima_F_contig1626_4231_1 and S_latissima_F_contig1626_4229_1) or (S_latissima_F_contig475_12267_1) | -
(3R)-3-Hydroxybutanoyl-[acyl-carrier-protein] hydro-lyase | a (3R)-3-hydroxydodecanoyl-[acp] => a (2E)-dodec-2-enoyl-[acp] + H2O | cytosol | - | S_latissima_F_contig394_11017_1 | -
trans dodec-2-enoyl-[acyl-carrier protein] reductase | a (2E)-dodec-2-enoyl-[acp] + NADPH + H+ => a dodecanoyl-[acp] + NADP+ | cytosol | - | (S_latissima_F_contig2326_7237_1) or (S_latissima_F_contig576_13530_1) | -
dodecanoyl-[acyl-carrier-protein]:malonyl-[acyl-carrier-protein] | a dodecanoyl-[acp] + a malonyl-[acp] + H+ => a 3-oxotetradecanoyl-[acp] + a soluble [acyl-carrier protein] + CO2 | cytosol | - | (S_latissima_F_contig277_8612_1) or (S_latissima_F_contig1017_160_1) or (S_latissima_F_contig379_10767_1) or (S_latissima_F_contig379_10767_1 and S_latissima_F_contig1017_160_1) or (S_latissima_F_contig1307_2328_1) | -
3-oxo-meristoyl-[acyl-carrier protein] reductase | a 3-oxotetradecanoyl-[acp] + NADPH + H+ => a (3R)-3-hydroxytetradecanoyl-[acp] + NADP+ | cytosol | - | (S_latissima_F_contig1454_3317_1) or (S_latissima_F_contig1167_1317_1) or (S_latissima_F_contig645_14236_1 and S_latissima_F_contig425_11529_1) or (S_latissima_F_contig404_11205_1) or (S_latissima_F_contig425_11529_1) or (S_latissima_F_contig303_9333_1) or (S_latissima_F_contig645_14236_1) or (S_latissima_F_contig1626_4232_1 and S_latissima_F_contig721_15103_1 and S_latissima_F_contig1626_4231_1 and S_latissima_F_contig1626_4229_1) or (S_latissima_F_contig475_12267_1) | -
(3R)-3-Hydroxypalmitoyl-[acyl-carrier-protein] hydro-lyase | a (3R)-3-hydroxytetradecanoyl-[acp] => a (2E)-tetradec-2-enoyl-[acp] + H2O | cytosol | - | S_latissima_F_contig394_11017_1 | -
trans tetradec-2-enoyl-[acyl-carrier-protein] reductase | a (2E)-tetradec-2-enoyl-[acp] + NADPH + H+ => a myristoyl-[acp] + NADP+ | cytosol | - | (S_latissima_F_contig2326_7237_1) or (S_latissima_F_contig576_13530_1) | -
3-oxo-palmitoyl-[acyl-carrier protein] synthase | a myristoyl-[acp] + a malonyl-[acp] + H+ => a 3-oxohexadecanoyl-[acp] + CO2 + a soluble [acyl-carrier protein] | cytosol | - | (S_latissima_F_contig379_10767_1 and S_latissima_F_contig1017_160_1) or (S_latissima_F_contig1307_2328_1) or (S_latissima_F_contig1017_160_1) or (S_latissima_F_contig379_10767_1) or (S_latissima_F_contig277_8612_1) | -
3-oxo-palmitoyl-[acyl-carrier protein] reductase | a 3-oxohexadecanoyl-[acp] + NADPH + H+ => a (3R)-3-hydroxyhexadecanoyl-[acp] + NADP+ | cytosol | - | (S_latissima_F_contig645_14236_1) or (S_latissima_F_contig1167_1317_1) or (S_latissima_F_contig425_11529_1) or (S_latissima_F_contig404_11205_1) or (S_latissima_F_contig303_9333_1) or (S_latissima_F_contig1454_3317_1) | -
(3R)-3-hydroxypalmitoyl-[acyl-carrier protein] hydro-lyase (hexadec-2-enoyl-[acyl-carrier protein]-forming) | a (3R)-3-hydroxyhexadecanoyl-[acp] => H2O + a (2E)-hexadec-2-enoyl-[acp] | cytosol | - | S_latissima_F_contig394_11017_1 | -
fatty-acyl-ACP hydrolase | a palmitoyl-[acp] + H2O => palmitate + a soluble [acyl-carrier protein] + H+ | cytosol | - | (S_latissima_F_contig211_6427_1 and S_latissima_F_contig6_13760_1) or (S_latissima_F_contig45_11930_1) or (S_latissima_F_contig211_6427_1) or (S_latissima_F_contig6_13760_1) | -
Palmitate:CoA ligase (AMP-forming) | palmitate + CoA + ATP => palmitoyl-CoA + diphosphate + AMP | cytosol | - | (S_latissima_F_contig1752_4825_1) or (S_latissima_F_contig1094_757_1) or (S_latissima_F_contig1647_4336_1) or (S_latissima_F_contig1910_5537_1) or (S_latissima_F_contig2_5910_1) or (S_latissima_F_contig152_3644_1) or (S_latissima_F_contig152_3645_1) or (S_latissima_F_contig60_13812_1) or (S_latissima_F_contig602_13837_1) or (S_latissima_F_contig152_3645_1 and S_latissima_F_contig152_3644_1) or (S_latissima_F_contig78_15639_1) or (S_latissima_F_contig453_11991_1) | -